Protein lipoylation via endogenous pathway in Trichoderma longibrachiatum ATCC 18648

Class: Protein modification. Proteins placed by automatic annotation (unreviewed entries).

Sub-pathway: protein N(6)-(lipoyl)lysine from octanoyl-[acyl-carrier-protein]
Step 2 of 2: lipoyl synthase (EC 2.8.1.8). Genes: M440DRAFT_1331841 (A0A2T4C5R8)
  [[Fe-S] cluster scaffold protein carrying a second [4Fe-4S](2+) cluster] + N(6)-octanoyl-L-lysyl-[protein] + 2 oxidized [2Fe-2S]-[ferredoxin] + 2 S-adenosyl-L-methionine + 4 H(+) = [[Fe-S] cluster scaffold protein] + N(6)-[(R)-dihydrolipoyl]-L-lysyl-[protein] + 4 Fe(3+) + 2 hydrogen sulfide + 2 5'-deoxyadenosine + 2 L-methionine + 2 reduced [2Fe-2S]-[ferredoxin] [RHEA:16585]
